Predicted complex RIN3-SPRY4-STK16
Organism: Homo sapiens
Complex Portal accession: CPX-25097

Components:
- STK16 (Serine/threonine-protein kinase 16, UniProt O75716)
- RIN3 (Ras and Rab interactor 3, UniProt Q8TB24)
- SPRY4 (Protein sprouty homolog 4, UniProt Q9C004)

hu.MAP: huMAP3_14042.1
Evidence: machine learning method evidence used in automatic assertion (ECO:0008004)